Organism: Anoxybacillus flavithermus. Proteins placed by automatic annotation (unreviewed entries).

Sub-pathway: UDP-alpha-D-glucuronate from UDP-alpha-D-glucose
Step 1 of 1: UDP-glucose 6-dehydrogenase (EC 1.1.1.22). Genes: TAF16_2049 (A0A178T8N4)
  UDP-alpha-D-glucose + 2 NAD(+) + H2O = UDP-alpha-D-glucuronate + 2 NADH + 3 H(+) [RHEA:23596]

Pathway: UDP-alpha-D-glucuronate biosynthesis (nucleotide-sugar biosynthesis) in Anoxybacillus flavithermus.
